IMP biosynthesis via de novo pathway in Phytopseudomonas straminea

Class: Purine metabolism. Proteins placed by automatic annotation (unreviewed entries).

Sub-pathway: IMP from 5-formamido-1-(5-phospho-D-ribosyl)imidazole-4-carboxamide
Step 1 of 1: IMP cyclohydrolase (EC 3.5.4.10); phosphoribosylaminoimidazolecarboxamide formyltransferase (EC 2.1.2.3). Genes: purH (SAMN05216372_11250, A0A1I1YVT2)
  IMP + H2O = 5-formamido-1-(5-phospho-D-ribosyl)imidazole-4-carboxamide [RHEA:18445]
  (6R)-10-formyltetrahydrofolate + 5-amino-1-(5-phospho-beta-D-ribosyl)imidazole-4-carboxamide = 5-formamido-1-(5-phospho-D-ribosyl)imidazole-4-carboxamide + (6S)-5,6,7,8-tetrahydrofolate [RHEA:22192]

Sub-pathway: N(1)-(5-phospho-D-ribosyl)glycinamide from 5-phospho-alpha-D-ribose 1-diphosphate
Step 1 of 2: amidophosphoribosyltransferase (EC 2.4.2.14). Genes: purF (SAMN05216372_102475, A0A1I1TI82)
  5-phospho-beta-D-ribosylamine + L-glutamate + diphosphate = 5-phospho-alpha-D-ribose 1-diphosphate + L-glutamine + H2O [RHEA:14905]
Step 2 of 2: phosphoribosylamine--glycine ligase (EC 6.3.4.13). Genes: purD (SAMN05216372_11251, A0A1I1YU43)
  5-phospho-beta-D-ribosylamine + glycine + ATP = N(1)-(5-phospho-beta-D-ribosyl)glycinamide + ADP + phosphate + H(+) [RHEA:17453]

Sub-pathway: N(2)-formyl-N(1)-(5-phospho-D-ribosyl)glycinamide from N(1)-(5-phospho-D-ribosyl)glycinamide (10-formyl THF route)
Step 1 of 1: phosphoribosylglycinamide formyltransferase 1 (EC 2.1.2.2). Genes: purN (SAMN05216372_10377, A0A1I1UDG1)
  N(1)-(5-phospho-beta-D-ribosyl)glycinamide + (6R)-10-formyltetrahydrofolate = N(2)-formyl-N(1)-(5-phospho-beta-D-ribosyl)glycinamide + (6S)-5,6,7,8-tetrahydrofolate + H(+) [RHEA:15053]

Sub-pathway: N(2)-formyl-N(1)-(5-phospho-D-ribosyl)glycinamide from N(1)-(5-phospho-D-ribosyl)glycinamide (formate route)
Step 1 of 1: phosphoribosylglycinamide formyltransferase 2 (EC 6.3.1.21). Genes: purT (SAMN05216372_107165, A0A1I1XDL9)
  N(1)-(5-phospho-beta-D-ribosyl)glycinamide + formate + ATP = N(2)-formyl-N(1)-(5-phospho-beta-D-ribosyl)glycinamide + ADP + phosphate + H(+) [RHEA:24829]

Sub-pathway: 5-amino-1-(5-phospho-D-ribosyl)imidazole from N(2)-formyl-N(1)-(5-phospho-D-ribosyl)glycinamide
Step 1 of 2: phosphoribosylformylglycinamidine synthase (EC 6.3.5.3). Genes: purL (SAMN05216372_10327, A0A1I1U371)
  N(2)-formyl-N(1)-(5-phospho-beta-D-ribosyl)glycinamide + L-glutamine + ATP + H2O = 2-formamido-N(1)-(5-O-phospho-beta-D-ribosyl)acetamidine + L-glutamate + ADP + phosphate + H(+) [RHEA:17129]
Step 2 of 2: phosphoribosylformylglycinamidine cyclo-ligase (EC 6.3.3.1). Genes: purM (SAMN05216372_10378, A0A1I1U5E8)
  2-formamido-N(1)-(5-O-phospho-beta-D-ribosyl)acetamidine + ATP = 5-amino-1-(5-phospho-beta-D-ribosyl)imidazole + ADP + phosphate + H(+) [RHEA:23032]

Sub-pathway: 5-amino-1-(5-phospho-D-ribosyl)imidazole-4-carboxylate from 5-amino-1-(5-phospho-D-ribosyl)imidazole (N5-CAIR route)
Step 1 of 2: 5-(carboxyamino)imidazole ribonucleotide synthase (EC 6.3.4.18). Genes: purK (SAMN05216372_101644, A0A1I1SBQ0)
  5-amino-1-(5-phospho-beta-D-ribosyl)imidazole + hydrogencarbonate + ATP = 5-carboxyamino-1-(5-phospho-D-ribosyl)imidazole + ADP + phosphate + 2 H(+) [RHEA:19317]
Step 2 of 2: 5-(carboxyamino)imidazole ribonucleotide mutase (EC 5.4.99.18). Genes: purE (SAMN05216372_101645, A0A1I1S1R6)
  5-carboxyamino-1-(5-phospho-D-ribosyl)imidazole + H(+) = 5-amino-1-(5-phospho-D-ribosyl)imidazole-4-carboxylate [RHEA:13193]

Sub-pathway: 5-amino-1-(5-phospho-D-ribosyl)imidazole-4-carboxamide from 5-amino-1-(5-phospho-D-ribosyl)imidazole-4-carboxylate
Step 1 of 2: phosphoribosylaminoimidazolesuccinocarboxamide synthase (EC 6.3.2.6). Genes: purC (SAMN05216372_103121, A0A1I1U7H3)
  5-amino-1-(5-phospho-D-ribosyl)imidazole-4-carboxylate + L-aspartate + ATP = (2S)-2-[5-amino-1-(5-phospho-beta-D-ribosyl)imidazole-4-carboxamido]succinate + ADP + phosphate + 2 H(+) [RHEA:22628]
Step 2 of 2: adenylosuccinate lyase (EC 4.3.2.2). Genes: SAMN05216372_105285 (A0A1I1W7K7)
  N(6)-(1,2-dicarboxyethyl)-AMP = fumarate + AMP [RHEA:16853]
  (2S)-2-[5-amino-1-(5-phospho-beta-D-ribosyl)imidazole-4-carboxamido]succinate = 5-amino-1-(5-phospho-beta-D-ribosyl)imidazole-4-carboxamide + fumarate [RHEA:23920]

Sub-pathway: formate from 10-formyl-5,6,7,8-tetrahydrofolate
Step 1 of 1: formyltetrahydrofolate deformylase (EC 3.5.1.10). Genes: purU (SAMN05216372_107105, A0A1I1X8I1), purU (SAMN05216372_11518, A0A1I1ZLE6)
  (6R)-10-formyltetrahydrofolate + H2O = (6S)-5,6,7,8-tetrahydrofolate + formate + H(+) [RHEA:19833]
